DNA replication in Noviherbaspirillum cavernae

Class: Genetic information processing. Proteins placed by automatic annotation (unreviewed entries).

Member: ribonucleoside-diphosphate reductase (EC 1.17.4.1). Genes: D3870_02820 (A0A418WXY6), D3870_02825 (A0A418WY20)
  a 2'-deoxyribonucleoside 5'-diphosphate + [thioredoxin]-disulfide + H2O = a ribonucleoside 5'-diphosphate + [thioredoxin]-dithiol [RHEA:23252]
